Organism: Thermoplasma volcanium GSS1, genome GCF_000011185.1 (Thermoplasmatota); 4 of 13 orthologous groups of one pathway present.

- CoaA, Pantothenate kinase (COG1072; EC 2.7.1.33): TVG_RS08065 (WP_162009526.1, 135 aa)
- CoaBC, Phosphopantothenoylcysteine synthetase (COG0452; EC 4.1.1.36;EC 6.3.2.5): TVG_RS05235 (WP_010917231.1, 393 aa)
- CAB4, Phosphopantetheine adenylyltransferase (COG1019; EC 2.7.7.3): TVG_RS02100 (WP_010916661.1, 328 aa)
- CoaE, Dephospho-CoA kinase (COG0237; EC 2.7.1.24): TVG_RS01450 (WP_010916534.1, 179 aa)
Not found in this genome: PanB (COG0413), PanE (COG1893), PanD (COG0853), GadA (COG0076), PanC (COG0414), aPPS (COG1701), PanK (COG5146), PoK (COG1829), CoaD (COG0669)

Pathway or system: Pantothenate/CoA biosynthesis.
